Organism: Brassica oleracea var. capitata
Source: Boleracea_capitataCyc enzyme list, placed on PMN pathways by enzyme name (computationally predicted pathway/genome database)

Steps:
1. L-selenocysteine + S-adenosyl-L-methionine => Se-methyl-L-selenocysteine + S-adenosyl-L-homocysteine + H+ (EC 2.1.1.280)
   enzyme: selenocysteine methyltransferase, encoded by Bol014463, Bol042769
2. Se-methyl-L-selenocysteine + H2O => methaneselenol + pyruvate + ammonium (EC 4.4.1.11)
   no enzyme is linked to this step in the database

Genes (2): Bol014463, Bol042769

The pathway described above is: seleno-amino acid detoxification and volatilization III

Identifier: PWY-6933
Synonyms: Se volatilization III; Se-amino acid detoxification and volatilization III; selenium volatilization III; seleno-compound volatilization III; dimethyldiselenide biosynthesis; DMeDSe biosynthesis; DMDSe biosynthesis
Pathway class: Seleno-Amino Acid Detoxification
Linked pathways: L-selenocysteine -> seleno-amino acid biosynthesis (plants)
Evidence in the reference record: computational

Summary (from the reference record of this pathway):
General Background Selenium is an essential micronutrient for animals and humans but has not yet been proven to be an essential micronutrient for land plants [PMID 11683552, 16307305]. There is evidence, however, of Chlamydomonas proteins that contains a selenocysteine residue suggesting that algal species might also require Se0 [PMID 17105189, 12110581]. The health requirement of Se0 for humans and animals can be met by crops and forage plants that contain selenocompounds. Helianthus annuus among the oilseed crops was shown to be a good source for this micronutrient [PMID 15012198]. In addition, there is evidence that certain seleno-compounds, including selenomethylselenocysteine, have anti-carcinogenic properties [PMID 21213327, 14748935]. Despite its importance as a micronutrient, higher concentrations of Se0 are toxic to humans, other animals, and plants largely because transporters and enzymes involved in sulfur and sulfo-compound metabolism can often erroneously substitute Se0 for sulfur and can misincorporate seleno-amino acids into proteins [PMID 21913064, 12753978, 16661781]. In general, plants take up both selenate and selenite from soil. A series of reduction steps converts selenate to selenide / hydrogen selenide and this is assimilated into the seleno-amino acids selenocysteine and selenomethionine [PMID 19309459]. In Se accumulator plants, these seleno-amino acids may be modified to create organic seleno-compounds for storage. Seasonal weeds like Silene gallica and Avena sterilis ludoviciana along with perennial weeds like Cirsium arvense employ this strategy and accumulate high amounts of Se0 [PMID 19800657]. Se accumulation can help to protect plants against attacks by prairie dogs, insects, and fungi (see refs in [PMID 21628258]). Other plants, like Arabidopsis thaliana col generate seleno-compounds as well, but rather than storing them, they transform them into less toxic volatile compounds such as dimethyl diselenide (DMDSe) that can then be released from the plants [PMID 10759525]. This process is also called phytovolatilization [PMID 19656903]. While these strategies directly benefit the plants that employ them, they can also be put to use for the phytoremediation of seleniferous soils that contain dangerously high amounts of Se0. Numerous insights into endogenous seleno-compound metabolism in plants have been gained through efforts to engineer plants that show improved selenium phytoremediation abilities [PMID 15005814, 19800657, 19893365, 17445958, 10759525]. About this pathway To reduce the risk of misincorporating selenocysteine into proteins, this compound can be methylated to form the non-coding seleno-amino acid selenomethylselenocysteine. Some Se hyperaccumulating plants may contain very high levels of this compound. In addition Se-non-accumulators and accumulators may also further metabolize selenomethylselenocysteine to produce the volatile dimethyl diselenide. For example, this compound, and not dimethyl selenide appears to be the only seleno-volatile compound produced by the hyperaccumulator Astragalus bisulcatus whereas both are made by Brassica juncea [PMID 14671009]. The exact steps involved in this pathway have not been elucidated. It is possible that a series of reactions involving first a selenium methylselenocysteine selenoxide intermediate and then a methaneseleniol intermediate are required, similar to the enzymatic steps observed for dimethyldisulfide biosynthesis [PMID 16307305]. It is also possible that some of the selenocysteine can be shunted toward dimethyl selenide production if enzymes such as the bacterial thiopurine methyltransferase are found to occur in plants [PMID 12003960, 16307305]. Selenocysteine may also be used to form L-γ-glutamyl-Se-methylselenocysteine as this compound has been seen to accumulate in Arabidopsis over-expressing a selenocysteine methyltransferase enzyme and natively, in the hyperaccumulator Astragalus bisulcatus [PMID 5370015, 16307305].
